A KEGG organism pathway
Organism: Carboxydichorda subterranea (Prokaryotes > Bacteria > other Bacillota > Carboxydichorda)
Genes are placed on KEGG's reference pathway by orthology. The organism may not use every step.
Only part of this genome's gene assignments is listed here.

[Reactions]
2-Succinylbenzoyl-CoA <=> 1,4-Dihydroxy-2-naphthoyl-CoA. 2-Succinylbenzoyl-CoA <=> 1,4-Dihydroxy-2-naphthoyl-CoA + H2O (R07263, EC 4.1.3.36). Catalysed by naphthoate synthase: menB (U7230_00115).

The pathway described above: Ubiquinone and other terpenoid-quinone biosynthesis - Carboxydichorda subterranea
KEGG pathway csub00130
Class: Metabolism > Metabolism of cofactors and vitamins
